Gut microbiome atlas model msp_0534: Pentose phosphate pathway
Organism: Firmicutes bacterium CAG:176 63 11 (metagenomic species pangenome msp_0534)
14 reactions.
The model file names no subsystems; reactions are grouped by the subsystem or pathway that their identifiers have in BiGG, VMH, KEGG or MetaCyc, so a group may be only a fragment of its pathway.

reaction | equation | compartment | EC | gene rule | PMID
rxn00772: ATP:D-ribose 5-phosphotransferase | ATP + D-Ribose -> ADP + ribose-5-phosphate | cytosol | 2.7.1.15 | - | -
rxn00770: ATP:D-ribose-5-phosphate pyrophosphotransferase | ATP + ribose-5-phosphate -> AMP + PRPP | cytosol | 2.7.6.1 | - | -
rxn00777: D-Ribose-5-phosphate ketol-isomerase | ribose-5-phosphate <-> D-Ribulose5-phosphate | cytosol | 5.3.1.6 | - | -
rxn01116: D-Ribulose-5-phosphate 3-epimerase | D-Ribulose5-phosphate <-> D-Xylulose5-phosphate | cytosol | 5.1.3.1 | - | -
rxn00778: D-Ribose 1,5-phosphomutase | Ribose 1-phosphate <-> ribose-5-phosphate | cytosol | 5.4.2.2, 5.4.2.7 | - | -
rxn00784: 2-Deoxy-D-ribose-5-phosphate acetaldehyde-lyase | deoxyribose-5-phosphate <-> Acetaldehyde + Glyceraldehyde3-phosphate | cytosol | 4.1.2.4 | - | -
rxn01200: Sedoheptulose-7-phosphate:D-glyceraldehyde-3-phosphate | Glyceraldehyde3-phosphate + Sedoheptulose7-phosphate -> ribose-5-phosphate + D-Xylulose5-phosphate | cytosol | 2.2.1.1 | - | -
rxn03884: 2-dehydro-3-deoxy-D-gluconate-6-phosphate | 2-Keto-3-deoxy-6-phosphogluconate <-> Pyruvate + Glyceraldehyde3-phosphate | cytosol | 4.1.2.14 | - | -
rxn01108: beta-D-Glucose:NAD+ 1-oxoreductase | NAD + beta-D-Glucose <-> NADH + H+ + Gluconolactone | cytosol | 1.1.1.47 | - | -
rxn01109: beta-D-Glucose:NADP+ 1-oxoreductase | NADP + beta-D-Glucose <-> NADPH + H+ + Gluconolactone | cytosol | 1.1.1.47 | - | -
rxn01123: ATP:2-dehydro-3-deoxy-D-gluconate 6-phosphotransferase | ATP + 2-keto-3-deoxygluconate -> ADP + 2-Keto-3-deoxy-6-phosphogluconate | cytosol | 2.7.1.45 | - | -
rxn01476: 6-Phospho-D-glucono-1,5-lactone lactonohydrolase | H2O + 6-phospho-D-glucono-1-5-lactone -> H+ + 6-Phospho-D-gluconate | cytosol | 3.1.1.31 | - | -
rxn01987: Deoxyribokinase | ADP + deoxyribose-5-phosphate <-> ATP + Thyminose | cytosol | 2.7.1.15 | - | -
rxn08647: glycerate kinase | ATP + Glycerate -> ADP + 2-Phospho-D-glycerate | cytosol | 2.7.1.31 | - | -